Heparin biosynthesis in Perca flavescens

Class: Glycan metabolism. Proteins placed by automatic annotation (unreviewed entries).

Member: heparosan-N-sulfate-glucuronate 5-epimerase (EC 5.1.3.17). Genes: EPR50_G00002180 (A0A484DN07)
  [heparosan-N-sulfate](n) = [heparan-N-sulfate](n) [RHEA:20197]
Member: [heparan sulfate]-glucosamine N-sulfotransferase (EC 2.8.2.8). Genes: EPR50_G00108610 (A0A484CY98)
  alpha-D-glucosaminyl-[heparan sulfate](n) + 3'-phosphoadenylyl sulfate = N-sulfo-alpha-D-glucosaminyl-[heparan sulfate](n) + adenosine 3',5'-bisphosphate + 2 H(+) [RHEA:21980]
Other members. Genes: EPR50_G00175310 (A0A484CBX6), EPR50_G00017420 (A0A484DL30)
